Organism: Citrus clementina
Source: MapMan bin assignment (PLAZA 5.0)

Genes assigned to this bin (1):
- LOC18046713 (malate synthase, glyoxysomal)

MapMan bin: Lipid metabolism > lipid degradation > fatty acid degradation > glyoxylate cycle > malate synthase
Identifier: 5.7.3.6.4
Parent bin: Lipid metabolism > lipid degradation > fatty acid degradation > glyoxylate cycle
